Organism: Pseudonaja textilis. Proteins placed by automatic annotation (unreviewed entries).

Sub-pathway: hypotaurine from L-cysteine
Step 1 of 2: cysteine dioxygenase (EC 1.13.11.20). Genes: CDO1 (A0A670XZA1)
  L-cysteine + O2 = 3-sulfino-L-alanine + H(+) [RHEA:20441]

Pathway: taurine biosynthesis (organosulfur biosynthesis) in Pseudonaja textilis.
